XMP biosynthesis via de novo pathway in Shewanella violacea DSS12

Class: Purine metabolism. Proteins placed by automatic annotation (unreviewed entries).

Sub-pathway: XMP from IMP
Step 1 of 1: IMP dehydrogenase (EC 1.1.1.205). Genes: guaB (SVI_1383, D4ZI55)
  IMP + NAD(+) + H2O = XMP + NADH + H(+) [RHEA:11708]
